F511_37366 targets
Dorcoceras hygrometricum, PlantRegMap

Method: promoter motif matches that lie in conserved elements or pass the FunTFBS conservation filter

Targets with a functional binding site (FunTFBS) (26):
F511_01650, F511_04681, F511_06790, F511_09581, F511_09925, F511_11473, F511_12714, F511_13238, F511_13334, F511_15808, F511_16059, F511_16279, F511_18728, F511_20910, F511_20912, F511_21150, F511_21183, F511_22514, F511_23609, F511_25081, F511_25292, F511_25602, F511_26219, F511_36926, F511_36935,
F511_41947

Targets with a motif in a conserved element (94):
F511_00197 F511_00382 F511_00387 F511_01339 F511_01466 F511_01874 F511_03692 F511_03944 F511_05133 F511_05259 F511_05994 F511_06606 F511_06663 F511_06852 F511_06853 F511_06854 F511_07061 F511_07182 F511_08166 F511_08623 F511_10181 F511_12069 F511_12913 F511_12932 F511_13581
F511_13638 F511_13852 F511_13853 F511_14060 F511_14359 F511_14547 F511_14790 F511_14894 F511_15389 F511_15964 F511_16563 F511_17033 F511_18123 F511_18281 F511_19084 F511_19543 F511_19604 F511_20808 F511_21092 F511_21102 F511_21491 F511_21585 F511_21867 F511_22033 F511_22371
F511_23244 F511_23753 F511_23983 F511_24022 F511_24026 F511_24097 F511_24128 F511_24316 F511_24979 F511_25420 F511_25487 F511_25698 F511_25836 F511_27545 F511_28652 F511_28715 F511_28975 F511_29613 F511_29682 F511_30993 F511_31192 F511_31304 F511_31832 F511_31834 F511_32631
F511_32735 F511_32801 F511_32877 F511_33115 F511_34015 F511_34063 F511_36866 F511_38514 F511_38764 F511_38867 F511_38913 F511_39495 F511_39968 F511_40352 F511_40358 F511_40646 F511_41182 F511_41539 F511_42440
